L-isoleucine biosynthesis in Chryseobacterium scophthalmum

Class: Amino-acid biosynthesis. Proteins placed by automatic annotation (unreviewed entries).

Sub-pathway: L-isoleucine from 2-oxobutanoate
Step 4 of 4: branched-chain-amino-acid transaminase (EC 2.6.1.42). Genes: SAMN05421769_0743 (A0A1N6EVR1)
  L-isoleucine + 2-oxoglutarate = (S)-3-methyl-2-oxopentanoate + L-glutamate [RHEA:24801]
  L-leucine + 2-oxoglutarate = 4-methyl-2-oxopentanoate + L-glutamate [RHEA:18321]
  L-valine + 2-oxoglutarate = 3-methyl-2-oxobutanoate + L-glutamate [RHEA:24813]
